Bacterial secretion system - Thermomonas brevis
KEGG pathway tbv03070
Organism: Thermomonas brevis (Prokaryotes > Bacteria > other Gammaproteobacteria > Thermomonas)
Genes are placed on KEGG's reference pathway by orthology. The organism may not use every step.
Class: Environmental Information Processing > Membrane transport

[Genes]
  H9L17_06485: TolC family outer membrane protein [K12340]
  H9L17_06960: hypothetical protein [K02453]
  gspD (H9L17_10505): type II secretion system secretin GspD [K02453]
  H9L17_06905: type II secretion system F family protein [K02455]
  H9L17_10460: type II secretion system F family protein [K02455]
  gspG (H9L17_06920): type II secretion system major pseudopilin GspG [K02456]
  gspG (H9L17_10465): type II secretion system major pseudopilin GspG [K02456]
  H9L17_10470: GspH/FimT family pseudopilin [K02457]
  H9L17_06930: prepilin-type N-terminal cleavage/methylation domain-containing protein [K02458]
  H9L17_10475: general secretion pathway protein GspI [K02458]
  H9L17_10480: general secretion pathway protein GspJ [K02459]
  H9L17_10485: general secretion pathway protein GspK [K02460]
  H9L17_10490: PilN domain-containing protein [K02461]
  H9L17_10495: general secretion pathway protein GspM [K02462]
  gspE (H9L17_10455): type II secretion system ATPase GspE [K02454; EC 7.4.2.8]
  secD (H9L17_03190): protein translocase subunit SecD [K03072]
  secF (H9L17_03185): protein translocase subunit SecF [K03074]
  secE (H9L17_12030): preprotein translocase subunit SecE [K03073]
  secG (H9L17_03390): preprotein translocase subunit SecG [K03075]
  secY (H9L17_12195): preprotein translocase subunit SecY [K03076]
  yajC (H9L17_03195): preprotein translocase subunit YajC [K03210]
  yidC (H9L17_08385): membrane protein insertase YidC [K03217]
  secA (H9L17_10750): preprotein translocase subunit SecA [K03070; EC 7.4.2.8]
  ftsY (H9L17_03255): signal recognition particle-docking protein FtsY [K03110]
  secB (H9L17_09780): protein-export chaperone SecB [K03071]
  ffh (H9L17_14110): signal recognition particle protein [K03106; EC 3.6.5.4]
  tatA (H9L17_07970): Sec-independent protein translocase subunit TatA [K03116]
  tatB (H9L17_07975): twin-arginine translocase subunit TatB [K03117]
  tatC (H9L17_07980): twin-arginine translocase subunit TatC [K03118]
  H9L17_04020: protein kinase [K11912; EC 2.7.11.1]
